Agmatine biosynthesis in Pseudomonas jilinensis

Class: Amine and polyamine biosynthesis. Proteins placed by automatic annotation (unreviewed entries).

Sub-pathway: agmatine from L-arginine
Step 1 of 1: arginine decarboxylase (EC 4.1.1.19). Genes: speA (C2846_01965, A0A396S2T5)
  L-arginine + H(+) = agmatine + CO2 [RHEA:17641]
